Pathway: Nitrogen metabolism - Pimelobacter simplex
KEGG pathway psim00910
Organism: Pimelobacter simplex (Prokaryotes > Bacteria > Actinomycetota > Pimelobacter)
Projected from a reference pathway through KEGG orthologs, so not all of it need apply to this organism.
Class: Metabolism > Energy metabolism

The biological process of the nitrogen cycle is a complex interplay among different microorganisms catalyzing different reactions, where nitrogen is found in various oxidation states ranging from +5 in nitrate to -3 in ammonia. The core nitrogen cycle involves four reduction pathways and two oxidation pathways. Nitrogen fixation is the process of reducing atmospheric molecular nitrogen to ammonia, a biologically useful reduced form incorporated into amino acids and other vital compounds. The ability of fixing atmospheric nitrogen by the nitrogenase enzyme complex is present in restricted prokaryotes (diazotrophs). The other reduction pathways are assimilatory nitrate reduction and dissimilatory nitrate reduction both for conversion to ammonia, and denitrification. Denitrification is a respiration in which nitrate or nitrite is reduced as a terminal electron acceptor under low oxygen or anoxic conditions, producing gaseous nitrogen compounds (N2, NO and N2O) to the atmosphere. The two oxidation pathways are nitrification and anaerobic ammonium oxidation (anammox). Nitrification is the oxidation of ammonia (NH3) with oxygen into nitrite followed by the oxidation of nitrite into nitrate. The first step is performed by ammonia-oxidizing microorganisms (e.g., Nitrosomonas and Nitrosococcus) and the second step by nitrite-oxidizing microorganisms (e.g., Nitrobacter). Anammox is a biochemical process of oxidizing ammonium (NH4+) into dinitrogen gas (N2) using nitrite as an electron acceptor. It occurs in the anammoxosome, a membrane bound compartment inside the cytoplasm, of anammox bacteria (e.g., Planctomycetes).

Assimilatory nitrate reduction, nitrate => ammonia (module M00531, partly present):
1. Nitrate <=> Nitrite. Nitrite + Acceptor + H2O <=> Nitrate + Reduced acceptor (R00798, EC 1.7.99.-). Catalysed by assimilatory nitrate reductase electron transfer subunit: KR76_01520; assimilatory nitrate reductase catalytic subunit: KR76_01495.
2. Nitrite => Ammonia. Ammonia + 3 NAD+ + 2 H2O <=> Nitrite + 3 NADH + 3 H+ (R00787, EC 1.7.1.15). Catalysed by nitrite reductase (NADH) large subunit: KR76_01525.

Further reactions:
  Carbamoyl phosphate => Carbamate. ATP + Carbamate <=> ADP + Carbamoyl phosphate (R01395, EC 2.7.2.2). Catalysed by carbamate kinase: KR76_07385.
  Ammonia => L-Glutamine. ATP + L-Glutamate + Ammonia <=> ADP + Orthophosphate + L-Glutamine (R00253, EC 6.3.1.2). Catalysed by glutamine synthetase: KR76_00715, KR76_15735, KR76_15740, KR76_16435.
  L-Glutamate <=> Ammonia. L-Glutamate + NAD+ + H2O <=> 2-Oxoglutarate + Ammonia + NADH + H+ (R00243, EC 1.4.1.2, 1.4.1.3). Catalysed by glutamate dehydrogenase (NAD(P)+): KR76_00775, KR76_11765, KR76_17650; glutamate dehydrogenase: KR76_09145.
  L-Glutamate <=> Ammonia. L-Glutamate + NADP+ + H2O <=> 2-Oxoglutarate + Ammonia + NADPH + H+ (R00248, EC 1.4.1.13, 1.4.1.3, 1.4.1.4). Catalysed by glutamate dehydrogenase (NAD(P)+): KR76_00775, KR76_11765, KR76_17650; glutamate dehydrogenase (NADP+): KR76_01490; glutamate synthase (NADPH) large chain: KR76_11565; glutamate synthase (NADPH) small chain: KR76_11570.
  L-Glutamine => L-Glutamate. 2 L-Glutamate + NADP+ <=> L-Glutamine + 2-Oxoglutarate + NADPH + H+ (R00114, EC 1.4.1.13). Catalysed by glutamate synthase (NADPH) large chain: KR76_11565; glutamate synthase (NADPH) small chain: KR76_11570.
  CO2 => HCO3-. HCO3- + H+ <=> CO2 + H2O (R10092, EC 4.2.1.1). Catalysed by carbonic anhydrase: KR76_16550.
  Formamide => Ammonia + Formate. Formamide + H2O <=> Formate + Ammonia (R00524, EC 3.5.1.49). Catalysed by formamidase: KR76_14230, KR76_27560.
  Nitrile => Ammonia. Nitrile + 2 H2O <=> Carboxylate + Ammonia (R00540, EC 3.5.5.1). Catalysed by nitrilase: KR76_04335.
  Nitroalkane => Nitrite. Nitroalkane + H2O + Oxygen <=> Aldehyde + Nitrite + Hydrogen peroxide (R10388, EC 1.7.3.1). Catalysed by nitroalkane oxidase: KR76_25720.
  Nitroalkane => Nitrite. Nitroalkane + H2O + Oxygen <=> Ketone + Nitrite + Hydrogen peroxide (R10389, EC 1.7.3.1). Catalysed by nitroalkane oxidase: KR76_25720.

Other genes on the map:
  KR76_01485: Nitrate\/nitrite transporter [K02575]
